Polypeptide chain elongation in Sphingobium wenxiniae

Class: Protein biosynthesis. Proteins placed by automatic annotation (unreviewed entries).

Other members. Genes: efp (ATN00_16815, A0A0S3F229), efp (IQ35_01220, A0A562KL46)
